Amino acid metabolism > degradation > threonine > threonine aldolase
Hordeum vulgare, MapMan bin assignment (PLAZA 5.0)

Identifier: 4.2.5.1
Parent bin: Amino acid metabolism > degradation > threonine

Genes assigned to this bin (4):
- Horvu_MOREX_2H01G540500
- Horvu_MOREX_2H01G599700
- Horvu_MOREX_4H01G510700
- Horvu_MOREX_4H01G512300
